Organism: Rahnella woolbedingensis. Proteins placed by automatic annotation (unreviewed entries).

Sub-pathway: (R)-pantoate from 3-methyl-2-oxobutanoate
Step 1 of 2: 3-methyl-2-oxobutanoate hydroxymethyltransferase (EC 2.1.2.11). Genes: panB (D6C13_22830, A0A419N2Z5)
  (6R)-5,10-methylene-5,6,7,8-tetrahydrofolate + 3-methyl-2-oxobutanoate + H2O = 2-dehydropantoate + (6S)-5,6,7,8-tetrahydrofolate [RHEA:11824]
Step 2 of 2: 2-dehydropantoate 2-reductase (EC 1.1.1.169). Genes: panE (D6C13_21880, A0A419N3D3), D6C13_15105 (A0A419N6W3)
  (R)-pantoate + NADP(+) = 2-dehydropantoate + NADPH + H(+) [RHEA:16233]

Sub-pathway: beta-alanine from L-aspartate
Step 1 of 1: aspartate 1-decarboxylase (EC 4.1.1.11). Genes: panD (D6C13_22840, A0A419N2T6)
  L-aspartate + H(+) = beta-alanine + CO2 [RHEA:19497]

Sub-pathway: (R)-pantothenate from (R)-pantoate and beta-alanine
Step 1 of 1: pantoate--beta-alanine ligase (AMP-forming) (EC 6.3.2.1). Genes: panC (D6C13_22835, A0A419N2W0)
  (R)-pantoate + beta-alanine + ATP = (R)-pantothenate + AMP + diphosphate + H(+) [RHEA:10912]

Pathway: (R)-pantothenate biosynthesis (cofactor biosynthesis) in Rahnella woolbedingensis.
